# Aminoacyl-tRNA biosynthesis - Salmonella sp. SSDFZ69
KEGG pathway salz00970
Organism: Salmonella sp. SSDFZ69 (Prokaryotes > Bacteria > Enterobacteria > Salmonella)
Genes are placed on KEGG's reference pathway by orthology. The organism may not use every step.
Class: Genetic Information Processing > Translation

[Reactions]
* L-Tyrosine => L-Tyrosyl-tRNA(Tyr). ATP + L-Tyrosine + tRNA(Tyr) <=> AMP + Diphosphate + L-Tyrosyl-tRNA(Tyr) (R02918, EC 6.1.1.1). Catalysed by tyrosyl-tRNA synthetase: EOS98_12215.
* L-Alanine => L-Alanyl-tRNA. ATP + L-Alanine + tRNA(Ala) <=> AMP + Diphosphate + L-Alanyl-tRNA (R03038, EC 6.1.1.7). Catalysed by alanyl-tRNA synthetase: alaS (EOS98_05380).
* L-Arginine => L-Arginyl-tRNA(Arg). ATP + L-Arginine + tRNA(Arg) <=> AMP + Diphosphate + L-Arginyl-tRNA(Arg) (R03646, EC 6.1.1.19). Catalysed by arginyl-tRNA synthetase: EOS98_09560.
* L-Asparagine => L-Asparaginyl-tRNA(Asn). ATP + L-Asparagine + tRNA(Asn) <=> AMP + Diphosphate + L-Asparaginyl-tRNA(Asn) (R03648, EC 6.1.1.22). Catalysed by asparaginyl-tRNA synthetase: EOS98_14365.
* L-Cysteine => L-Cysteinyl-tRNA(Cys). ATP + L-Cysteine + tRNA(Cys) <=> AMP + Diphosphate + L-Cysteinyl-tRNA(Cys) (R03650, EC 6.1.1.16). Catalysed by cysteinyl-tRNA synthetase: cysS (EOS98_16415).
* L-Glutamine => Glutaminyl-tRNA. ATP + L-Glutamine + tRNA(Gln) <=> AMP + Diphosphate + Glutaminyl-tRNA (R03652, EC 6.1.1.18). Catalysed by glutaminyl-tRNA synthetase: glnS (EOS98_15690).
* Glycine => Glycyl-tRNA(Gly). ATP + Glycine + tRNA(Gly) <=> AMP + Diphosphate + Glycyl-tRNA(Gly) (R03654, EC 6.1.1.14). Catalysed by glycyl-tRNA synthetase alpha chain: glyQ (EOS98_00980); glycyl-tRNA synthetase beta chain: EOS98_00985.
* L-Histidine => L-Histidyl-tRNA(His). ATP + L-Histidine + tRNA(His) <=> AMP + Diphosphate + L-Histidyl-tRNA(His) (R03655, EC 6.1.1.21). Catalysed by histidyl-tRNA synthetase: EOS98_06340.
* L-Isoleucine => L-Isoleucyl-tRNA(Ile). ATP + L-Isoleucine + tRNA(Ile) <=> AMP + Diphosphate + L-Isoleucyl-tRNA(Ile) (R03656, EC 6.1.1.5). Catalysed by isoleucyl-tRNA synthetase: EOS98_19010.
* L-Leucine => L-Leucyl-tRNA. ATP + L-Leucine + tRNA(Leu) <=> AMP + Diphosphate + L-Leucyl-tRNA (R03657, EC 6.1.1.4). Catalysed by leucyl-tRNA synthetase: leuS (EOS98_15880).
* L-Lysine => L-Lysyl-tRNA. ATP + L-Lysine + tRNA(Lys) <=> AMP + Diphosphate + L-Lysyl-tRNA (R03658, EC 6.1.1.6). Catalysed by lysyl-tRNA synthetase, class II: lysS (EOS98_04210).
* L-Methionine => L-Methionyl-tRNA. ATP + L-Methionine + tRNA(Met) <=> AMP + Diphosphate + L-Methionyl-tRNA (R03659, EC 6.1.1.10). Catalysed by methionyl-tRNA synthetase: EOS98_08195.
* L-Methionyl-tRNA + 10-Formyltetrahydrofolate <=> Tetrahydrofolate + N-Formylmethionyl-tRNA (R03940, EC 2.1.2.9). Catalysed by methionyl-tRNA formyltransferase: EOS98_02240.
* L-Phenylalanine => L-Phenylalanyl-tRNA(Phe). ATP + L-Phenylalanine + tRNA(Phe) <=> AMP + Diphosphate + L-Phenylalanyl-tRNA(Phe) (R03660, EC 6.1.1.20). Catalysed by phenylalanyl-tRNA synthetase alpha chain: EOS98_12785; phenylalanyl-tRNA synthetase beta chain: EOS98_12780.
* L-Proline => L-Prolyl-tRNA(Pro). ATP + L-Proline + tRNA(Pro) <=> AMP + Diphosphate + L-Prolyl-tRNA(Pro) (R03661, EC 6.1.1.15). Catalysed by prolyl-tRNA synthetase: proS (EOS98_17995).
* L-Serine => L-Seryl-tRNA(Ser). ATP + L-Serine + tRNA(Ser) <=> AMP + Diphosphate + L-Seryl-tRNA(Ser) (R03662, EC 6.1.1.11). Catalysed by seryl-tRNA synthetase: EOS98_14550.
* L-Threonine => L-Threonyl-tRNA(Thr). ATP + L-Threonine + tRNA(Thr) <=> AMP + Diphosphate + L-Threonyl-tRNA(Thr) (R03663, EC 6.1.1.3). Catalysed by threonyl-tRNA synthetase: thrS (EOS98_12810).
* L-Tryptophan => L-Tryptophanyl-tRNA(Trp). ATP + L-Tryptophan + tRNA(Trp) <=> AMP + Diphosphate + L-Tryptophanyl-tRNA(Trp) (R03664, EC 6.1.1.2). Catalysed by tryptophanyl-tRNA synthetase: trpS (EOS98_19660), trpS (EOS98_01875).
* L-Valine => L-Valyl-tRNA(Val). ATP + L-Valine + tRNA(Val) <=> AMP + Diphosphate + L-Valyl-tRNA(Val) (R03665, EC 6.1.1.9). Catalysed by valyl-tRNA synthetase: EOS98_19850.
* L-Aspartate => L-Aspartyl-tRNA(Asp). tRNA(Asp) + L-Aspartate + ATP <=> L-Aspartyl-tRNA(Asp) + Diphosphate + AMP (R05577, EC 6.1.1.12). Catalysed by aspartyl-tRNA synthetase: aspS (EOS98_09600).
* L-Glutamate => L-Glutamyl-tRNA(Glu). tRNA(Glu) + L-Glutamate + ATP <=> L-Glutamyl-tRNA(Glu) + Diphosphate + AMP (R05578, EC 6.1.1.17). Catalysed by glutamyl-tRNA synthetase: EOS98_06895.
* L-Serine => L-Seryl-tRNA(Sec). ATP + L-Serine + tRNA(Sec) <=> AMP + Diphosphate + L-Seryl-tRNA(Sec) (R08218, EC 6.1.1.11). Catalysed by seryl-tRNA synthetase: EOS98_14550.
* L-Seryl-tRNA(Sec) => L-Selenocysteinyl-tRNA(Sec). L-Seryl-tRNA(Sec) + Selenophosphoric acid <=> L-Selenocysteinyl-tRNA(Sec) + Orthophosphate (R08219, EC 2.9.1.1). Catalysed by L-seryl-tRNA(Ser) seleniumtransferase: EOS98_00835, EOS98_20005.

[Other genes on the map]
* EOS98_06910: tRNA-Ala [K14218]
* EOS98_06915: tRNA-Ala [K14218]
* EOS98_17950: tRNA-Ala [K14218]
* EOS98_21660: tRNA-Ala [K14218]
* EOS98_22380: tRNA-Ala [K14218]
* EOS98_05395: tRNA-Arg [K14219]
* EOS98_07040: tRNA-Arg [K14219]
* EOS98_22680: tRNA-Arg [K14219]
* EOS98_13180: tRNA-Arg [K14219]
* EOS98_16325: tRNA-Arg [K14219]
* EOS98_13265: tRNA-Arg [K14219]
* EOS98_05400: tRNA-Arg [K14219]
* EOS98_05405: tRNA-Arg [K14219]
* EOS98_05410: tRNA-Arg [K14219]
* EOS98_09000: tRNA-Asn [K14220]
* EOS98_09010: tRNA-Asn [K14220]
* EOS98_09085: tRNA-Asn [K14220]
* EOS98_09095: tRNA-Asn [K14220]
* EOS98_17880: tRNA-Asp [K14221]
* EOS98_17935: tRNA-Asp [K14221]
* EOS98_22875: tRNA-Asp [K14221]
* EOS98_09390: tRNA-Cys [K14222]
* EOS98_15750: tRNA-Gln [K14223]
* EOS98_15735: tRNA-Gln [K14223]
* EOS98_15740: tRNA-Gln [K14223]
* EOS98_15755: tRNA-Gln [K14223]
* EOS98_02290: tRNA-Glu [K14224]
* EOS98_05900: tRNA-Glu [K14224]
* EOS98_21440: tRNA-Glu [K14224]
* EOS98_22890: tRNA-Glu [K14224]
* EOS98_04230: tRNA-Gly [K14225]
* EOS98_21610: tRNA-Gly [K14225]
* EOS98_09385: tRNA-Gly [K14225]
* EOS98_20475: tRNA-Gly [K14225]
* EOS98_20480: tRNA-Gly [K14225]
* EOS98_20485: tRNA-Gly [K14225]
* EOS98_22675: tRNA-His [K14226]
* EOS98_17955: tRNA-Ile [K14227]
* EOS98_21665: tRNA-Ile [K14227]
* EOS98_22385: tRNA-Ile [K14227]
* EOS98_02825: tRNA-Leu [K14228]
* EOS98_09395: tRNA-Leu [K14228]
* EOS98_15730: tRNA-Leu [K14228]
* EOS98_19790: tRNA-Leu [K14228]
* EOS98_19475: tRNA-Leu [K14228]
* EOS98_19480: tRNA-Leu [K14228]
* EOS98_19485: tRNA-Leu [K14228]
* EOS98_22670: tRNA-Leu [K14228]
* EOS98_06875: tRNA-Lys [K14229]
* EOS98_15405: tRNA-Lys [K14229]
* EOS98_15410: tRNA-Lys [K14229]
* EOS98_15415: tRNA-Lys [K14229]
* EOS98_15425: tRNA-Lys [K14229]
* EOS98_15725: tRNA-Met [K14230]
* EOS98_02840: tRNA-Met [K14230]
* EOS98_03225: tRNA-Met [K14230]
* EOS98_04480: tRNA-Met [K14230]
* EOS98_04485: tRNA-Met [K14230]
* EOS98_15745: tRNA-Met [K14230]
* EOS98_03785: tRNA-Phe [K14231]
* EOS98_20640: tRNA-Phe [K14231]
* EOS98_01110: tRNA-Pro [K14232]
* EOS98_07815: tRNA-Pro [K14232]
* EOS98_22665: tRNA-Pro [K14232]
* EOS98_05390: tRNA-Ser [K14233]
* EOS98_13925: tRNA-Ser [K14233]
* EOS98_14190: tRNA-Ser [K14233]
* EOS98_14620: tRNA-Ser [K14233]
* EOS98_09105: tRNA-Ser [K14233]
* EOS98_21605: tRNA-Thr [K14234]
* EOS98_21620: tRNA-Thr [K14234]
* EOS98_17500: tRNA-Thr [K14234]
* EOS98_02305: tRNA-Thr [K14234]
* EOS98_22870: tRNA-Trp [K14235]
* EOS98_21615: tRNA-Tyr [K14236]
* EOS98_10450: tRNA-Tyr [K14236]
* EOS98_10460: tRNA-Tyr [K14236]
* EOS98_06880: tRNA-Val [K14237]
* EOS98_12350: tRNA-Val [K14237]
* EOS98_06885: tRNA-Val [K14237]
* EOS98_06890: tRNA-Val [K14237]
* EOS98_15420: tRNA-Val [K14237]
* EOS98_12355: tRNA-Val [K14237]
* EOS98_00470: tRNA-Sec [K14238]
